# Vesicle trafficking > post-Golgi trafficking > vesicle tethering > RAB-GTPase membrane association > RAB-GTPase geranylgeranyltransferase (RGT) complex > subunit beta

Organism: Erigeron canadensis
Source: MapMan bin assignment (PLAZA 5.0)

Genes assigned to this bin (2):
- ECA232G0889
- ECA233G0965

Identifier: 22.3.4.4.1.2
Parent bin: Vesicle trafficking > post-Golgi trafficking > vesicle tethering > RAB-GTPase membrane association > RAB-GTPase geranylgeranyltransferase (RGT) complex
